Organism: Opisthorchis viverrini. Proteins placed by automatic annotation (unreviewed entries).

Sub-pathway: AMP from IMP
Step 1 of 2: adenylosuccinate synthase (EC 6.3.4.4). Genes: T265_04137 (A0A074ZQ57), X801_07458 (A0A1S8WQJ0)
  IMP + L-aspartate + GTP = N(6)-(1,2-dicarboxyethyl)-AMP + GDP + phosphate + 2 H(+) [RHEA:15753]
Step 2 of 2: adenylosuccinate lyase (EC 4.3.2.2). Genes: X801_04728 (A0A1S8WYD3)
  (2S)-2-[5-amino-1-(5-phospho-beta-D-ribosyl)imidazole-4-carboxamido]succinate = 5-amino-1-(5-phospho-beta-D-ribosyl)imidazole-4-carboxamide + fumarate [RHEA:23920]
  N(6)-(1,2-dicarboxyethyl)-AMP = fumarate + AMP [RHEA:16853]

Pathway: AMP biosynthesis via de novo pathway (purine metabolism) in Opisthorchis viverrini.
